Carbohydrate-active enzymes of one genome, by CAZy family (locus or protein name [GenBank protein]).
Glycoside Hydrolases (GH) in 8 proteins; GlycosylTransferases (GT) in 27 proteins; Carbohydrate Esterases (CE) in 1 proteins; Carbohydrate-Binding Modules (CBM) in 4 proteins

GH3 (1): MIS45_03515 (NagZ) [ULJ69914.1]
GH13 (1): MIS45_04165 (GtfA) [ULJ70030.1]
GH23 (2): MIS45_06150 [ULJ68394.1]; MIS45_04875 [ULJ70160.1]
GH23+CBM50+CBM50 (1): MIS45_03285 [ULJ69878.1]
GH102 (1): MIS45_00705 [ULJ69432.1]
GH103 (1): MIS45_10150 (MltB) [ULJ69099.1]
GHnc (1): MIS45_00110 [ULJ69325.1]
GT2 (7): MIS45_01950 [ULJ69643.1]; MIS45_05300 [ULJ70240.1]; MIS45_08170 [ULJ68755.1]; MIS45_01955 [ULJ69644.1]; MIS45_08150 [ULJ68751.1]; MIS45_01835 [ULJ69629.1]; MIS45_01390 [ULJ69545.1]
GT4 (1): MIS45_08495 [ULJ68812.1]
GT8 (2): MIS45_06800 [ULJ68511.1]; MIS45_05955 [ULJ68358.1]
GT9 (3): MIS45_06605 (WaaF) [ULJ68475.1]; MIS45_00695 (WaaC) [ULJ69430.1]; MIS45_08425 (RfaQ) [ULJ68798.1]
GT14 (1): MIS45_09030 [ULJ68907.1]
GT19 (1): MIS45_00550 (LpxB) [ULJ69407.1]
GT28 (1): MIS45_03705 (MurG) [ULJ69950.1]
GT30 (1): MIS45_02070 (WaaA) [ULJ69665.1]
GT41 (2): MIS45_01205 [ULJ69514.1]; MIS45_08140 [ULJ68749.1]
GT51 (2): MIS45_04685 [ULJ70123.1]; MIS45_04840 (MtgA) [ULJ70154.1]
GT52 (1): MIS45_09355 [ULJ68962.1]
GT104 (1): MIS45_06465 [ULJ68453.1]
GT107+GT107 (1): MIS45_00105 [ULJ69324.1]
GT119 (2): MIS45_03700 (FtsW) [ULJ69949.1]; MIS45_07465 (RodA) [ULJ68636.1]
GTnc (1): MIS45_08580 (PseG) [ULJ68827.1]
CE11 (1): MIS45_00950 (LpxC) [ULJ69469.1]
CBM50 (2): MIS45_04385 [ULJ70070.1]; MIS45_07170 [ULJ68580.1]
CBM50+CBM50 (1): MIS45_04215 [ULJ70038.1]

The entry described above is Wielerella bovis CCUG 44465.